Dimethylallyl diphosphate biosynthesis in Nocardia wallacei

Class: Isoprenoid biosynthesis. Proteins placed by automatic annotation (unreviewed entries).

Sub-pathway: dimethylallyl diphosphate from (2E)-4-hydroxy-3-methylbutenyl diphosphate
Step 1 of 1: 4-hydroxy-3-methylbut-2-enyl diphosphate reductase (EC 1.17.7.4). Genes: ispH (NWFMUON74_11470, A0A7G1KEB8)
  isopentenyl diphosphate + 2 oxidized [2Fe-2S]-[ferredoxin] + H2O = (2E)-4-hydroxy-3-methylbut-2-enyl diphosphate + 2 reduced [2Fe-2S]-[ferredoxin] + 2 H(+) [RHEA:24488]
  dimethylallyl diphosphate + 2 oxidized [2Fe-2S]-[ferredoxin] + H2O = (2E)-4-hydroxy-3-methylbut-2-enyl diphosphate + 2 reduced [2Fe-2S]-[ferredoxin] + 2 H(+) [RHEA:24825]

Sub-pathway: dimethylallyl diphosphate from isopentenyl diphosphate
Step 1 of 1: isopentenyl-diphosphate Delta-isomerase (EC 5.3.3.2). Genes: idi (NWFMUON74_46190, A0A7G1KNQ8)
  isopentenyl diphosphate = dimethylallyl diphosphate [RHEA:23284]
